UMP biosynthesis via de novo pathway in Microcella alkalica

Class: Pyrimidine metabolism. Proteins placed by automatic annotation (unreviewed entries).

Sub-pathway: (S)-dihydroorotate from bicarbonate
Step 1 of 3: carbamoyl-phosphate synthase (glutamine-hydrolyzing) (EC 6.3.5.5); glutaminase (EC 3.5.1.2). Genes: carA (FHX53_000640, A0A839E6Z5)
  hydrogencarbonate + L-glutamine + 2 ATP + H2O = carbamoyl phosphate + L-glutamate + 2 ADP + phosphate + 2 H(+) [RHEA:18633]
  L-glutamine + H2O = L-glutamate + NH4(+) [RHEA:15889]
Step 1 of 3: carbamoyl-phosphate synthase (glutamine-hydrolyzing) (EC 6.3.5.5); carbamoyl-phosphate synthase (ammonia) (EC 6.3.4.16). Genes: carB (FHX53_000641, A0A839E6C4)
  hydrogencarbonate + L-glutamine + 2 ATP + H2O = carbamoyl phosphate + L-glutamate + 2 ADP + phosphate + 2 H(+) [RHEA:18633]
  hydrogencarbonate + NH4(+) + 2 ATP = carbamoyl phosphate + 2 ADP + phosphate + 2 H(+) [RHEA:18029]
Step 2 of 3: aspartate carbamoyltransferase (EC 2.1.3.2). Genes: pyrB (FHX53_000637, A0A839E7E5)
  carbamoyl phosphate + L-aspartate = N-carbamoyl-L-aspartate + phosphate + H(+) [RHEA:20013]
Step 3 of 3: dihydroorotase (EC 3.5.2.3). Genes: pyrC (FHX53_000638, A0A839EA40)
  (S)-dihydroorotate + H2O = N-carbamoyl-L-aspartate + H(+) [RHEA:24296]

Sub-pathway: orotate from (S)-dihydroorotate (quinone route)
Step 1 of 1: dihydroorotate dehydrogenase (quinone) (EC 1.3.5.2). Genes: pyrD (FHX53_000798, A0A839EAI0)
  (S)-dihydroorotate + a quinone = orotate + a quinol [RHEA:30187]

Sub-pathway: UMP from orotate
Step 1 of 2: orotate phosphoribosyltransferase (EC 2.4.2.10). Genes: pyrE (FHX53_002044, A0A839E9K4)
  orotidine 5'-phosphate + diphosphate = orotate + 5-phospho-alpha-D-ribose 1-diphosphate [RHEA:10380]
Step 2 of 2: orotidine-5'-phosphate decarboxylase (EC 4.1.1.23). Genes: FHX53_000642 (A0A839EBJ1)
  orotidine 5'-phosphate + H(+) = UMP + CO2 [RHEA:11596]
